# Nitrogen metabolism - Enterococcus saccharolyticus
KEGG pathway esy00910
Organism: Enterococcus saccharolyticus (Prokaryotes > Bacteria > Bacilli > Enterococcus)
Projected from a reference pathway through KEGG orthologs, so not all of it need apply to this organism.
Only part of this genome's gene assignments is listed here.
Class: Metabolism > Energy metabolism

The biological process of the nitrogen cycle is a complex interplay among different microorganisms catalyzing different reactions, where nitrogen is found in various oxidation states ranging from +5 in nitrate to -3 in ammonia. The core nitrogen cycle involves four reduction pathways and two oxidation pathways. Nitrogen fixation is the process of reducing atmospheric molecular nitrogen to ammonia, a biologically useful reduced form incorporated into amino acids and other vital compounds. The ability of fixing atmospheric nitrogen by the nitrogenase enzyme complex is present in restricted prokaryotes (diazotrophs). The other reduction pathways are assimilatory nitrate reduction and dissimilatory nitrate reduction both for conversion to ammonia, and denitrification. Denitrification is a respiration in which nitrate or nitrite is reduced as a terminal electron acceptor under low oxygen or anoxic conditions, producing gaseous nitrogen compounds (N2, NO and N2O) to the atmosphere. The two oxidation pathways are nitrification and anaerobic ammonium oxidation (anammox). Nitrification is the oxidation of ammonia (NH3) with oxygen into nitrite followed by the oxidation of nitrite into nitrate. The first step is performed by ammonia-oxidizing microorganisms (e.g., Nitrosomonas and Nitrosococcus) and the second step by nitrite-oxidizing microorganisms (e.g., Nitrobacter). Anammox is a biochemical process of oxidizing ammonium (NH4+) into dinitrogen gas (N2) using nitrite as an electron acceptor. It occurs in the anammoxosome, a membrane bound compartment inside the cytoplasm, of anammox bacteria (e.g., Planctomycetes).

Reactions
- Ammonia => L-Glutamine. ATP + L-Glutamate + Ammonia <=> ADP + Orthophosphate + L-Glutamine (R00253, EC 6.3.1.2). Catalysed by glutamine synthetase: glnA (ACMHDP_05825), glnA (ACMHDP_07885).
- L-Glutamate <=> Ammonia. L-Glutamate + NADP+ + H2O <=> 2-Oxoglutarate + Ammonia + NADPH + H+ (R00248, EC 1.4.1.4). Catalysed by glutamate dehydrogenase (NADP+): gdhA (ACMHDP_13595).
